A pathway in Bos taurus.

Interactions (the order is not curated; it follows the arrows of the diagram):
1. vesicle -> vesicle
2. SPRED2 -> [Erythroid differentiation]
3. LYL1 -> [Erythroid differentiation]
4. LYL1 -| [Monocyte differentiation]
5. FLT1 -> [Monocyte differentiation]
6. CSF1R -> GAB2
7. GAB2 -> [Monocyte differentiation]
8. (PIM1, PIM2) -> MYC
9. MYC -> SKP2 (PMID 22710719)
10. MYC drives transcription or translation of PVT1 RNA (PMID 17503467)
11. SKP2 -| CDKN1B
12. CDKN1B -| [G1/S cell cycle transition]
13. [G1/S cell cycle transition] -> [Proliferation]
14. PVT1 RNA -> MYC
15. PVT1 RNA -> NOP2
16. FOXO3 drives transcription or translation of GADD45A (inhibited by MYC; PMID 21835778)
17. GADD45A -| [G1/S cell cycle transition]
18. (BCR, ABL1) -> SKP2
19. BCR is linked to ABL1
20. (ABCB1 (LOC100296627), ABCG2) -| Imatinib
21. Imatinib -| ABL1
22. Imatinib -| (KIT, PDGFRA, PDGFRB, CSF1R)

Genes and proteins (20): BCR, ABL1, MYC, LOC100296627, ABCG2, KIT, PDGFRA, PDGFRB, CDKN1B, SKP2, CSF1R, GADD45A, FOXO3, NOP2, SPRED2, LYL1, PIM1, PIM2, GAB2, FLT1

Metabolites: Imatinib

Pathway name: Imatinib and chronic myeloid leukemia
Bos taurus pathway, WikiPathways WP3640
This pathway was inferred from Homo sapiens pathway WP3640.gpml (WP3640_r142089) with a 95.0% conversion rate.
Classified as: chronic myeloid leukemia; hematopoietic stem cell; monocyte; disease pathway; chronic myeloid leukemia pathway; myeloid leukocyte; erythrocyte

Hematopoietic Stem Cells found in bone marrow can differentiate into Monocytes and Erythrocytes, or in the case of Chronic Myeloid Leukemia (CML), they can continue to proliferate, undifferentiated, in blood. CML is caused by the Philadelphia translocation (Ph), which puts ABL behind BCR. The BRC-ABL fusion is a constitutively on tyrosine kinase that indirectly counteracts erythroid differentiation, thus promoting the continued proliferation underlying CML. Imatinib is a tyrosine kinase inhibitor that binds ABL and in turn promotes healthy erythroid differentiation by counteracting BRC-ABL activity. Imatinib resistance can be conferred by the over-expression of ABC drug transporters and competitive binding kinases.


The pathway diagram above aligns molecules with the cell fates they promote, to help keep track of inhibition-of-inhibition-of-inhibition sequences, for example. The known mechanisms of imatinib resistance are at the bottom, under CML cell fate and are shown interacting with imatinib, which is under the erythrocyte cell fate. 

Proteins on this pathway have targeted assays available via the CPTAC Assay Portal.

Linked pathways: Erythroid differentiation; Proliferation; G1/S cell cycle transition; Monocyte differentiation
Diagram labels: Proliferating CML cell; Differentiated erythrocyte; Monocyte; Blood; Bone marrow; Hematopoietic stem cell (HSC); Transport; Competitive binding
Literature for components:
- PVT1 RNA: PMID 25883951
- SKP2: PMID 15833859
References:
- Carramusa L et al. (2007) The PVT-1 oncogene is a Myc protein target that is overexpressed in transformed cells. J Cell Physiol. PMID 17503467
- Eechoute K et al. (2011) Drug transporters and imatinib treatment: implications for clinical practice. Clin Cancer Res. PMID 21163869
- Colombo T et al. (2015) PVT1: a rising star among oncogenic long noncoding RNAs. Biomed Res Int. PMID 25883951
- Amente S et al. (2011) Myc and PI3K/AKT signaling cooperatively repress FOXO3a-dependent PUMA and GADD45a gene expression. Nucleic Acids Res. PMID 21835778
- Gómez-Casares MT et al. (2013) MYC antagonizes the differentiation induced by imatinib in chronic myeloid leukemia cells through downregulation of p27(KIP1.). Oncogene. PMID 22710719
- Daub H et al. (2004) Strategies to overcome resistance to targeted protein kinase inhibitors. Nat Rev Drug Discov. PMID 15573099
- Andreu EJ et al. (2005) BCR-ABL induces the expression of Skp2 through the PI3K pathway to promote p27Kip1 degradation and proliferation of chronic myelogenous leukemia cells. Cancer Res. PMID 15833859
- Scheinfeld N (2006) A comprehensive review of imatinib mesylate (Gleevec) for dermatological diseases. J Drugs Dermatol. PMID 16485879